L-serine biosynthesis in Pseudaquabacterium pictum

Class: Amino-acid biosynthesis. Proteins placed by automatic annotation (unreviewed entries).

Sub-pathway: L-serine from 3-phospho-D-glycerate
Step 2 of 3: phosphoserine transaminase (EC 2.6.1.52). Genes: serC (AQPW35_17340, A0A480AMQ8)
  O-phospho-L-serine + 2-oxoglutarate = 3-phosphooxypyruvate + L-glutamate [RHEA:14329]
  4-(phosphooxy)-L-threonine + 2-oxoglutarate = (R)-3-hydroxy-2-oxo-4-phosphooxybutanoate + L-glutamate [RHEA:16573]
Step 3 of 3: phosphoserine phosphatase (EC 3.1.3.3). Genes: AQPW35_10650 (A0A480AK58)
  O-phospho-L-serine + H2O = L-serine + phosphate [RHEA:21208]
  O-phospho-D-serine + H2O = D-serine + phosphate [RHEA:24873]
